16S rRNA modification in Defluviitoga tunisiensis

Genome GCF_000953715.1 (Thermotogota); 10 of 16 orthologous groups present.

- RsmA, 16S rRNA A1518 and A1519 N6-dimethyltransferase RsmA/KsgA/DIM1 (COG0030; EC 2.1.1.182): DTL3_RS05675 (WP_045087896.1, 262 aa), DTL3_RS09060 (WP_045088431.1, 267 aa)
- RsmC, 16S rRNA G1207 or 23S rRNA G1835 methylase RsmC/RlmG (COG2813; EC 2.1.1.172;EC 2.1.1.174): DTL3_RS07700 (WP_084217245.1, 251 aa)
- RsmD, 16S rRNA G966 N2-methylase RsmD (COG0742; EC 2.1.1.171): DTL3_RS08930 (WP_045088408.1, 185 aa)
- RsmE, 16S rRNA U1498 N3-methylase RsmE (COG1385; EC 2.1.1.193): DTL3_RS00475 (WP_045087052.1, 233 aa)
- RsmG, 16S rRNA G527 N7-methylase RsmG (COG0357; EC 2.1.1.170): DTL3_RS01935 (WP_045087291.1, 225 aa)
- RmsH, 16S rRNA C1402 N4-methylase RsmH (COG0275; EC 2.1.1.199): DTL3_RS04110 (WP_231854047.1, 301 aa)
- RsmI, 16S rRNA C1402 (ribose-2'-O) methylase RsmI (COG0313; EC 2.1.1.198): DTL3_RS01435 (WP_045087210.1, 226 aa)
- RimM, 16S rRNA maturation factor RimM (COG0806): DTL3_RS01975 (WP_045087297.1, 185 aa)
- RsuA, 16S rRNA U516 or 23S rRNA U2605 pseudouridylate synthase RsuA (COG1187; EC 5.4.99.19): DTL3_RS01840 (WP_231854028.1, 243 aa)
- YbeY, 16S rRNA maturation RNase YbeY (COG0319): DTL3_RS03935 (WP_045087618.1, 142 aa)
Not found in this genome: RsmB (COG0144), IMP4 (COG2136), Nop10 (COG2260), Tsr3 (COG2042), GAR1 (COG3277), RlmE (COG0293)
